# Carbohydrate metabolism > sucrose metabolism > regulation of sucrose/starch partitioning > bifunctional 6-phosphofructo-2-kinase and fructose-2,6-bisphosphatase

Organism: Quercus lobata
Source: MapMan bin assignment (PLAZA 5.0)

Genes assigned to this bin (1):
- F2KP (fructose-2,6-bisphosphatase)

Identifier: 3.1.5.1
Parent bin: Carbohydrate metabolism > sucrose metabolism > regulation of sucrose/starch partitioning
